Galactose metabolism in Henriciella algicola

Class: Carbohydrate metabolism. Proteins placed by automatic annotation (unreviewed entries).

Member: UDP-glucose 4-epimerase (EC 5.1.3.2). Genes: galE (D1222_12600, A0A399RH85), galE (D1222_07955, A0A399RLP5)
  UDP-alpha-D-glucose = UDP-alpha-D-galactose [RHEA:22168]
